Polypeptide chain elongation in Arthrobacter echini

Class: Protein biosynthesis. Proteins placed by automatic annotation (unreviewed entries).

Other members. Genes: efp (E8P82_06325, A0A4S5E688), efp (FQ377_05405, A0A5D0XS83)
